Pathway: Methane metabolism - Erwinia pyrifoliae DSM 12163
KEGG pathway epr00680
Organism: Erwinia pyrifoliae DSM 12163 (Prokaryotes > Bacteria > Enterobacteria > Erwinia)
Derived from the reference map by orthology, which does not show that the pathway is active here.
Class: Metabolism > Energy metabolism

Methane is metabolized principally by methanotrophs and methanogens in the global carbon cycle. Methanotrophs consume methane as the only source of carbon, while methanogens produce methane as a metabolic byproduct. Methylotrophs, which are microorganisms that can obtain energy for growth by oxidizing one-carbon compounds, such as methanol and methane, are situated between methanotrophs and methanogens. Methanogens can obtain energy for growth by converting a limited number of substrates to methane under anaerobic conditions. Three types of methanogenic pathways are known: CO2 to methane, methanol to methane, and acetate to methane. Methanogens use 2-mercaptoethanesulfonate (CoM; coenzyme M) as the terminal methyl carrier in methanogenesis and have four enzymes for CoM biosynthesis. Coenzyme B-Coenzyme M heterodisulfide reductase (Hdr), requiring for the final reaction steps of methanogenic pathway, is divided into two types: cytoplasmic HdrABC in most methanogens and membrane-bound HdrED in Methanosarcina species. In methanotrophs and methyltrophs methane is oxidized to form formaldehyde, which is at the diverging point for further oxidation to CO2 for energy source and assimilation for biosynthesis. There are three pathways that convert formaldehyde to C2 or C3 compounds: serine pathway, ribulose monophosphate pathway, and xylulose monophosphate pathway. The first two pathways are found in prokaryotes and the third is found in yeast. As a special case of methylotrophs, various amines can be used as carbon sources in trimethylamine metabolism.

## Serine biosynthesis, glycerate-3P => serine (module M00020, complete in this genome)
1) 3-Phospho-D-glycerate => 3-Phosphonooxypyruvate. 3-Phospho-D-glycerate + NAD+ <=> 3-Phosphonooxypyruvate + NADH + H+ (R01513, EC 1.1.1.95). Catalysed by D-3-phosphoglycerate dehydrogenase / 2-oxoglutarate reductase: serA (EPYR_03190).
2) 3-Phosphonooxypyruvate => O-Phospho-L-serine. O-Phospho-L-serine + 2-Oxoglutarate <=> 3-Phosphonooxypyruvate + L-Glutamate (R04173, EC 2.6.1.52). Catalysed by phosphoserine aminotransferase: serC (EPYR_02454).
3) O-Phospho-L-serine => L-Serine. O-Phospho-L-serine + H2O <=> L-Serine + Orthophosphate (R00582, EC 3.1.3.3). Catalysed by phosphoserine phosphatase: serB (EPYR_00701).

## Formaldehyde assimilation, xylulose monophosphate pathway (module M00344, partly present)
1) Formaldehyde => Glycerone. Reaction R01440. No gene is listed for this step.
2) Glycerone => Glycerone phosphate. Reaction R01011. No gene is listed for this step.
3) Glycerone phosphate <=> D-Fructose 1,6-bisphosphate. D-Fructose 1,6-bisphosphate <=> Glycerone phosphate + D-Glyceraldehyde 3-phosphate (R01068, EC 4.1.2.13). Catalysed by fructose-bisphosphate aldolase, class II: fba (EPYR_03204).
4) D-Fructose 1,6-bisphosphate => D-Fructose 6-phosphate. D-Fructose 1,6-bisphosphate + H2O <=> D-Fructose 6-phosphate + Orthophosphate (R00762, EC 3.1.3.11). Catalysed by fructose-1,6-bisphosphatase II: glpX (EPYR_00136); fructose-1,6-bisphosphatase I: fbp (EPYR_00551).

## Further reactions
* Glycine => L-Serine. 5,10-Methylenetetrahydrofolate + Glycine + H2O <=> Tetrahydrofolate + L-Serine (R00945, EC 2.1.2.1). Catalysed by glycine hydroxymethyltransferase: glyA (EPYR_01084).
* 2-Phospho-D-glycerate <=> Phosphoenolpyruvate. 2-Phospho-D-glycerate <=> Phosphoenolpyruvate + H2O (R00658, EC 4.2.1.11). Catalysed by enolase 1/2/3: eno (EPYR_03073).
* Phosphoenolpyruvate => Oxaloacetate. Orthophosphate + Oxaloacetate <=> H2O + Phosphoenolpyruvate + CO2 (R00345, EC 4.1.1.31). Catalysed by phosphoenolpyruvate carboxylase: ppc (EPYR_00164).
* Oxaloacetate => (S)-Malate. (S)-Malate + NAD+ <=> Oxaloacetate + NADH + H+ (R00342, EC 1.1.1.37). Catalysed by malate dehydrogenase: mdh (EPYR_00318).
* Acetate <=> Acetyl phosphate. ATP + Acetate <=> ADP + Acetyl phosphate (R00315, EC 2.7.2.1). Catalysed by acetate kinase: ackA (EPYR_01331).
* Acetyl phosphate <=> Acetyl-CoA. Acetyl-CoA + Orthophosphate <=> CoA + Acetyl phosphate (R00230, EC 2.3.1.8). Catalysed by phosphate acetyltransferase: pta (EPYR_01329).
* Acetate <=> Acetyl-CoA. ATP + Acetate + CoA <=> AMP + Diphosphate + Acetyl-CoA (R00235, EC 6.2.1.1). Catalysed by acetyl-CoA synthetase: acs (EPYR_03521).
* (2R)-3-Sulfolactate => 3-Sulfopyruvate. (2R)-3-Sulfolactate + NAD+ <=> 3-Sulfopyruvate + NADH + H+ (R07136, EC 1.1.1.37). Catalysed by malate dehydrogenase: mdh.
* D-Fructose 6-phosphate => D-Fructose 1,6-bisphosphate. ATP + D-Fructose 6-phosphate <=> ADP + D-Fructose 1,6-bisphosphate (R00756, EC 2.7.1.11). Catalysed by 6-phosphofructokinase 1: pfkA (EPYR_00112).
* L-Serine => 5,10-Methylenetetrahydromethanopterin. L-Serine + 5,6,7,8-Tetrahydromethanopterin <=> 5,10-Methylenetetrahydromethanopterin + Glycine + H2O (R09099, EC 2.1.2.1). Catalysed by glycine hydroxymethyltransferase: glyA.
* 2-Phospho-D-glycerate <=> 3-Phospho-D-glycerate (R01518, EC 5.4.2.11). Catalysed by 2,3-bisphosphoglycerate-dependent phosphoglycerate mutase: gpmA (EPYR_02617); 2,3-bisphosphoglycerate-dependent phosphoglycerate mutase: gpmB (EPYR_00718).
* Pyruvate => Phosphoenolpyruvate. ATP + Pyruvate + H2O <=> AMP + Phosphoenolpyruvate + Orthophosphate (R00199, EC 2.7.9.2). Catalysed by pyruvate, water dikinase: ppsA (EPYR_02064).
* S-(Hydroxymethyl)glutathione => S-Formylglutathione. S-(Hydroxymethyl)glutathione + NAD+ <=> S-Formylglutathione + NADH + H+ (R06983, EC 1.1.1.284). Catalysed by S-(hydroxymethyl)glutathione dehydrogenase / alcohol dehydrogenase: adhC (EPYR_01434).
* S-Formylglutathione => Formate. S-Formylglutathione + H2O <=> Formate + Glutathione (R00527, EC 3.1.2.12). Catalysed by S-formylglutathione hydrolase: yeiG (EPYR_01433).

## Modules complete in this genome
* Serine biosynthesis, glycerate-3P => serine (M00020)
